A KEGG organism pathway
Organism: Callithrix jacchus (white-tufted-ear marmoset) (Eukaryotes > Animals > Mammals > Primates)
The steps and any description are KEGG's general ones. This genome's genes are matched to them by orthology.

Reaction sequence 1:
(1) Glycine => 5-Aminolevulinate. Succinyl-CoA + Glycine <=> 5-Aminolevulinate + CoA + CO2 (R00830, EC 2.3.1.37). Catalysed by 5-aminolevulinate synthase: ALAS1 (100388038), ALAS2 (100410919).
(2) 5-Aminolevulinate => Porphobilinogen. 2 5-Aminolevulinate <=> Porphobilinogen + 2 H2O (R00036, EC 4.2.1.24). Catalysed by porphobilinogen synthase: ALAD (100393588).
(3) Porphobilinogen => Hydroxymethylbilane. 4 Porphobilinogen + H2O <=> Hydroxymethylbilane + 4 Ammonia (R00084, EC 2.5.1.61). Catalysed by hydroxymethylbilane synthase: 100413357, HMBS (100415146).
(4) Hydroxymethylbilane => Uroporphyrinogen III. Hydroxymethylbilane <=> Uroporphyrinogen III + H2O (R03165, EC 4.2.1.75). Catalysed by uroporphyrinogen-III synthase: UROS (100404459).
(5) Uroporphyrinogen III => Coproporphyrinogen III. Uroporphyrinogen III <=> Coproporphyrinogen III + 4 CO2 (R03197, EC 4.1.1.37). Catalysed by uroporphyrinogen decarboxylase: UROD (100396423).
(6) Coproporphyrinogen III => Protoporphyrinogen IX. Coproporphyrinogen III + Oxygen <=> Protoporphyrinogen IX + 2 CO2 + 2 H2O (R03220, EC 1.3.3.3). Catalysed by coproporphyrinogen III oxidase: CPOX (100389961).
(7) Protoporphyrinogen IX => Protoporphyrin. Protoporphyrinogen IX + 3 Oxygen <=> Protoporphyrin + 3 Hydrogen peroxide (R03222, EC 1.3.3.4). Catalysed by protoporphyrinogen/coproporphyrinogen III oxidase: PPOX (100414725).
(8) Protoporphyrin => Heme. Protoporphyrin + Fe2+ <=> Heme + 2 H+ (R00310, EC 4.98.1.1). Catalysed by protoporphyrin/coproporphyrin ferrochelatase: FECH (100397929).

Reaction sequence 2 (genes listed for only part of it):
(1) L-Glutamyl-tRNA(Glu) => (S)-4-Amino-5-oxopentanoate. Reaction R04109. No gene is listed for this step.
(2) (S)-4-Amino-5-oxopentanoate => 5-Aminolevulinate. Reaction R02272. No gene is listed for this step.
(3) 5-Aminolevulinate => Porphobilinogen. Reaction R00036 (ALAD), as in step 2 of reaction sequence 1.
(4) Porphobilinogen => Hydroxymethylbilane. Reaction R00084 (100413357, HMBS), as in step 3 of reaction sequence 1.
(5) Hydroxymethylbilane => Uroporphyrinogen III. Reaction R03165 (UROS), as in step 4 of reaction sequence 1.
(6) Uroporphyrinogen III => Coproporphyrinogen III. Reaction R03197 (UROD), as in step 5 of reaction sequence 1.
(7) Coproporphyrinogen III => Coproporphyrin III. Coproporphyrinogen III + 3 Oxygen <=> Coproporphyrin III + 3 Hydrogen peroxide (R04178, EC 1.3.3.15). Catalysed by protoporphyrinogen/coproporphyrinogen III oxidase: PPOX.
(8) Coproporphyrin III => Fe-coproporphyrin III. Fe-coproporphyrin III + 2 H+ <=> Coproporphyrin III + Fe2+ (R11329, EC 4.99.1.9). Catalysed by protoporphyrin/coproporphyrin ferrochelatase: FECH.
(9) Fe-coproporphyrin III => Heme. Reaction R11522. No gene is listed for this step.

Further reactions:
* L-Glutamate => L-Glutamyl-tRNA(Glu). tRNA(Glu) + L-Glutamate + ATP <=> L-Glutamyl-tRNA(Glu) + Diphosphate + AMP (R05578, EC 6.1.1.17). Catalysed by glutamyl-tRNA synthetase: EARS2 (100406641); bifunctional glutamyl/prolyl-tRNA synthetase: EPRS1 (100388525).
* Cob(II)yrinate a,c diamide => Adenosyl cobyrinate a,c diamide. 2 ATP + 2 Cob(II)yrinate a,c diamide + [Reduced NADPH---hemoprotein reductase] <=> 2 Triphosphate + 2 Adenosyl cobyrinate a,c diamide + [Oxidized NADPH---hemoprotein reductase] (R12184, EC 2.5.1.17). Catalysed by cob(I)alamin adenosyltransferase: MMAB (100404069).
* Cob(I)yrinate a,c diamide => Adenosyl cobyrinate a,c diamide. Cob(I)yrinate a,c diamide + ATP <=> Adenosyl cobyrinate a,c diamide + Triphosphate (R05220, EC 2.5.1.17). Catalysed by cob(I)alamin adenosyltransferase: MMAB.
* Uroporphyrinogen I => Coproporphyrinogen I. Uroporphyrinogen I <=> Coproporphyrinogen I + 4 CO2 (R04972, EC 4.1.1.37). Catalysed by uroporphyrinogen decarboxylase: UROD.
* Heme <=> Biliverdin + Fe2+. Heme + 3 [Reduced NADPH---hemoprotein reductase] + 3 Oxygen <=> Biliverdin + CO + Fe2+ + 3 [Oxidized NADPH---hemoprotein reductase] + 3 H2O (R00311, EC 1.14.14.18). Catalysed by heme oxygenase 1: HMOX1 (100414343); heme oxygenase 2: HMOX2 (100395145).
* Fe2+ => Fe3+. Oxygen + 4 Fe2+ + 4 H+ <=> 4 Fe3+ + 2 H2O (R00078, EC 1.16.3.1). Catalysed by ferritin heavy chain: 100387518, FTH1 (100387774), 100407962, 100894690, 100894955, 118145777; ceruloplasmin: 100404354, 103788828; ferritin light chain: FTL (100390971); hephaestin: HEPH (100400146), HEPHL1 (100412752); ferritin, mitochondrial: FTMT (100412434); frataxin: FXN (100390674).
* Biliverdin => Bilirubin. Bilirubin + NAD+ <=> Biliverdin + NADH + H+ (R02391, EC 1.3.1.24). Catalysed by biliverdin reductase: BLVRA (100404177); biliverdin reductase / flavin reductase: BLVRB (100391206).
* Bilirubin => Bilirubin beta-diglucuronide. 2 UDP-glucuronate + Bilirubin <=> 2 UDP + Bilirubin beta-diglucuronide (R02389, EC 2.4.1.17). Catalysed by glucuronosyltransferase: 100388812, 100391186, 100405984, UGT2A1 (100409222), 100412562, 100413404, 100414245, 103792017, 128932442.
* Bilirubin beta-diglucuronide => D-Urobilinogen. Bilirubin beta-diglucuronide + 2 H2O + 3 Reduced acceptor <=> D-Urobilinogen + 2 D-Glucuronate + 3 Acceptor (R04979, EC 3.2.1.31). Catalysed by beta-glucuronidase: GUSB (100388630).
* Biliverdin => Bilirubin. Bilirubin + NADP+ <=> Biliverdin + NADPH + H+ (R02393, EC 1.3.1.24). Catalysed by biliverdin reductase: BLVRA; biliverdin reductase / flavin reductase: BLVRB.
* Heme => Cytochrome c. Cytochrome c <=> Apocytochrome c + Heme (R02480, EC 4.4.1.17). Catalysed by cytochrome c heme-lyase: HCCS (100390250).
* Heme => Heme O. Heme + H2O + trans,trans-Farnesyl diphosphate <=> Heme O + Diphosphate (R07411, EC 2.5.1.141). Catalysed by heme o synthase: COX10 (100414136).
* Heme O => Heme A. Heme O + H2O + 2 Acceptor <=> Heme A + 2 Reduced acceptor (R07412, EC 1.17.99.9). Catalysed by heme a synthase: COX15 (100410987).
* Cob(I)alamin => Cobamide coenzyme. ATP + Cob(I)alamin <=> Triphosphate + Cobamide coenzyme (R01492, EC 2.5.1.17). Catalysed by cob(I)alamin adenosyltransferase: MMAB.
* Cobinamide => Adenosyl cobinamide. ATP + Cobinamide <=> Triphosphate + Adenosyl cobinamide (R07268, EC 2.5.1.17). Catalysed by cob(I)alamin adenosyltransferase: MMAB.

This pathway is Porphyrin metabolism - Callithrix jacchus (white-tufted-ear marmoset).
KEGG pathway cjc00860
Class: Metabolism > Metabolism of cofactors and vitamins

Porphyrins are a group of chemical compounds with the backbone ring structure consisting of four linked pyrrole units. Metal complexes of porphyrins, as well as those of corrinoids with the one-carbon shorter ring structure, play important biological roles. They include iron-containing heme, magnesium-containing chlorophyll, nickel-containing coenzyme F430 and cobalt-containing cobamide (such as vitamin B12 coenzyme) as shown in this map.

Modules complete in this genome:
* Heme biosynthesis, animals and fungi, glycine => heme (M00868)
